# Lipid metabolism > glycerolipid biosynthesis > phosphatidylethanolamine > mitochondrial phosphatidylserine decarboxylation pathway > membrane juxtaposition-dependent route > MICOS complex > component DGS1

Organism: Physcomitrium patens
Source: MapMan bin assignment (PLAZA 5.0)

Genes assigned to this bin (2):
- LOC112274684 (protein DGS1, mitochondrial)
- LOC112279342 (protein DGS1, mitochondrial)

Identifier: 5.2.4.3.2.1.3
Parent bin: Lipid metabolism > glycerolipid biosynthesis > phosphatidylethanolamine > mitochondrial phosphatidylserine decarboxylation pathway > membrane juxtaposition-dependent route > MICOS complex
